Pathway: Riboflavin metabolism - Arsenophonus nasoniae
KEGG pathway ans00740
Organism: Arsenophonus nasoniae (Prokaryotes > Bacteria > Enterobacteria > Arsenophonus)
Genes are placed on KEGG's reference pathway by orthology. The organism may not use every step.
Class: Metabolism > Metabolism of cofactors and vitamins

Riboflavin biosynthesis, plants and bacteria, GTP => riboflavin/FMN/FAD (module M00125, complete in this genome):
(1) GTP => 2,5-Diamino-6-(5-phospho-D-ribosylamino)pyrimidin-4(3H)-one. GTP + 4 H2O <=> Formate + 2,5-Diamino-6-(5-phospho-D-ribosylamino)pyrimidin-4(3H)-one + 2 Orthophosphate (R00425, EC 3.5.4.25). Catalysed by GTP cyclohydrolase II: ribA (ArsFIN_19690).
(2) 2,5-Diamino-6-(5-phospho-D-ribosylamino)pyrimidin-4(3H)-one => 5-Amino-6-(5'-phosphoribosylamino)uracil. 2,5-Diamino-6-(5-phospho-D-ribosylamino)pyrimidin-4(3H)-one + H2O <=> 5-Amino-6-(5'-phosphoribosylamino)uracil + Ammonia (R03459, EC 3.5.4.26). Catalysed by diaminohydroxyphosphoribosylaminopyrimidine deaminase / 5-amino-6-(5-phosphoribosylamino)uracil reductase: ribD (ArsFIN_34970).
(3) 5-Amino-6-(5'-phosphoribosylamino)uracil => 5-Amino-6-(5'-phospho-D-ribitylamino)uracil. 5-Amino-6-(5'-phospho-D-ribitylamino)uracil + NADP+ <=> 5-Amino-6-(5'-phosphoribosylamino)uracil + NADPH + H+ (R03458, EC 1.1.1.193). Catalysed by diaminohydroxyphosphoribosylaminopyrimidine deaminase / 5-amino-6-(5-phosphoribosylamino)uracil reductase: ribD.
(4) 5-Amino-6-(5'-phospho-D-ribitylamino)uracil => 5-Amino-6-(1-D-ribitylamino)uracil. 5-Amino-6-(5'-phospho-D-ribitylamino)uracil + H2O <=> 5-Amino-6-(1-D-ribitylamino)uracil + Orthophosphate (R07280, EC 3.1.3.104). Catalysed by FMN hydrolase / 5-amino-6-(5-phospho-D-ribitylamino)uracil phosphatase: yigB (ArsFIN_02400).
(5) New starting compound: D-Ribulose 5-phosphate => L-3,4-Dihydroxybutan-2-one 4-phosphate. D-Ribulose 5-phosphate <=> L-3,4-Dihydroxybutan-2-one 4-phosphate + Formate (R07281, EC 4.1.99.12). Catalysed by 3,4-dihydroxy 2-butanone 4-phosphate synthase: ribB (ArsFIN_05530).
(6) 5-Amino-6-(1-D-ribitylamino)uracil + L-3,4-Dihydroxybutan-2-one 4-phosphate => 6,7-Dimethyl-8-(D-ribityl)lumazine. 5-Amino-6-(1-D-ribitylamino)uracil + L-3,4-Dihydroxybutan-2-one 4-phosphate <=> 6,7-Dimethyl-8-(D-ribityl)lumazine + 2 H2O + Orthophosphate (R04457, EC 2.5.1.78). Catalysed by 6,7-dimethyl-8-ribityllumazine synthase: ribE (ArsFIN_34960).
(7) 6,7-Dimethyl-8-(D-ribityl)lumazine => Riboflavin. 2 6,7-Dimethyl-8-(D-ribityl)lumazine <=> Riboflavin + 5-Amino-6-(1-D-ribitylamino)uracil (R00066, EC 2.5.1.9). Catalysed by riboflavin synthase: ribC (ArsFIN_17230).
(8) Riboflavin => FMN. ATP + Riboflavin <=> ADP + FMN (R00549, EC 2.7.1.26). Catalysed by riboflavin kinase / FMN adenylyltransferase: ribF (ArsFIN_35210).
(9) FMN => FAD. ATP + FMN <=> Diphosphate + FAD (R00161, EC 2.7.7.2). Catalysed by riboflavin kinase / FMN adenylyltransferase: ribF.

Further reactions:
  FMN => Riboflavin. FMN + H2O <=> Riboflavin + Orthophosphate (R00548, EC 3.1.3.102). Catalysed by FMN hydrolase / 5-amino-6-(5-phospho-D-ribitylamino)uracil phosphatase: yigB.
  Riboflavin => Reduced riboflavin. Reduced riboflavin + NADP+ <=> Riboflavin + NADPH + H+ (R05707, EC 1.5.1.41). Catalysed by NAD(P)H-flavin reductase: fre (ArsFIN_37690).
  FMN => Reduced FMN. Reduced FMN + NAD+ <=> FMN + NADH + H+ (R05705, EC 1.5.1.41). Catalysed by NAD(P)H-flavin reductase: fre.
  Dimethylallyl phosphate + Reduced FMN => Prenylated FMNH2. Dimethylallyl phosphate + Reduced FMN <=> Prenylated FMNH2 + Orthophosphate (R11225, EC 2.5.1.129). Catalysed by flavin prenyltransferase: ubiX (ArsFIN_26670).
  Riboflavin => Reduced riboflavin. Reduced riboflavin + NAD+ <=> Riboflavin + NADH + H+ (R09750, EC 1.5.1.41). Catalysed by NAD(P)H-flavin reductase: fre.
  Dimethylallyl diphosphate => Dimethylallyl phosphate. Dimethylallyl diphosphate + H2O <=> Dimethylallyl phosphate + Orthophosphate (R12896, EC 3.6.1.-). Catalysed by ADP-ribose diphosphatase: nudF (ArsFIN_05570); phosphatase NudJ: nudJ (ArsFIN_24490).

Modules complete in this genome:
  Riboflavin biosynthesis, plants and bacteria, GTP => riboflavin/FMN/FAD (M00125)
